D-alanine biosynthesis in Gordonia crocea

Class: Amino-acid biosynthesis. Proteins placed by automatic annotation (unreviewed entries).

Sub-pathway: D-alanine from L-alanine
Step 1 of 1: alanine racemase (EC 5.1.1.1). Genes: alr (nbrc107697_12750, A0A7I9UWK6)
  L-alanine = D-alanine [RHEA:20249]
